# Inositol phosphate metabolism - Oceaniradius stylonematis
KEGG pathway ost00562
Organism: Oceaniradius stylonematis (Prokaryotes > Bacteria > Alphaproteobacteria > Oceaniradius)
Genes are placed on KEGG's reference pathway by orthology. The organism may not use every step.
Class: Metabolism > Carbohydrate metabolism

Reactions:
- 1D-myo-Inositol 3-phosphate => myo-Inositol. 1D-myo-Inositol 3-phosphate + H2O <=> myo-Inositol + Orthophosphate (R01187, EC 3.1.3.25). Catalysed by myo-inositol-1(or 4)-monophosphatase: ABWH87_01220, ABWH87_06715, ABWH87_14030.
- Inositol 1-phosphate => myo-Inositol. Inositol 1-phosphate + H2O <=> myo-Inositol + Orthophosphate (R01185, EC 3.1.3.25). Catalysed by myo-inositol-1(or 4)-monophosphatase: ABWH87_01220, ABWH87_06715, ABWH87_14030.
- 3-Oxopropanoate => Acetyl-CoA. 3-Oxopropanoate + CoA + NAD+ <=> Acetyl-CoA + CO2 + NADH + H+ (R00705, EC 1.2.1.18, 1.2.1.27). Catalysed by malonate-semialdehyde dehydrogenase (acetylating) / methylmalonate-semialdehyde dehydrogenase: ABWH87_03125, ABWH87_10695.
- 3-Oxopropanoate => Acetyl-CoA. 3-Oxopropanoate + CoA + NADP+ <=> Acetyl-CoA + CO2 + NADPH + H+ (R00706, EC 1.2.1.18). Catalysed by malonate-semialdehyde dehydrogenase (acetylating) / methylmalonate-semialdehyde dehydrogenase: ABWH87_03125, ABWH87_10695.
- Glycerone phosphate => D-Glyceraldehyde 3-phosphate. D-Glyceraldehyde 3-phosphate <=> Glycerone phosphate (R01015, EC 5.3.1.1). Catalysed by triosephosphate isomerase (TIM): tpiA (ABWH87_08920).
- myo-Inositol 4-phosphate => myo-Inositol. myo-Inositol 4-phosphate + H2O <=> myo-Inositol + Orthophosphate (R01186, EC 3.1.3.25). Catalysed by myo-inositol-1(or 4)-monophosphatase: ABWH87_01220, ABWH87_06715, ABWH87_14030.
